L-leucine degradation in Spizellomyces punctatus DAOM BR117

Class: Amino-acid degradation. Proteins placed by automatic annotation (unreviewed entries).

Sub-pathway: (S)-3-hydroxy-3-methylglutaryl-CoA from 3-isovaleryl-CoA
Step 2 of 3: methylcrotonoyl-CoA carboxylase (EC 6.4.1.4). Genes: SPPG_06889 (A0A0L0HB03), SPPG_01695 (A0A0L0HNU4)
  3-methylbut-2-enoyl-CoA + hydrogencarbonate + ATP = 3-methyl-(2E)-glutaconyl-CoA + ADP + phosphate + H(+) [RHEA:13589]
